Glycerol degradation I

Organism: Secale cereale
Source: Plant Reactome R-SCR-1119321; GO: glycerol catabolic process (GO:0019563)

Inferred computationally, by protein orthology, from the curated rice pathway; names of forms and residue numbers follow that pathway's proteins.

Part of: Carbohydrate metabolism

Steps in order:

Step 1: Glycerol kinase
Reaction: ATP + Glycerol => ADP + G3P
Location: cytosol
Catalysed by: glycerol kinase, glycerol kinase activity (EC 2.7.1.30)
Where:
  G3P = sn-glycerol 3-phosphate(2-)
  glycerol kinase = any of SECCE2Rv1G0130710, SECCE6Rv1G0386520
Leads to: step 2

Step 2: Glycerol-3-phosphate dehydrogenase
Reaction: G3P + ubiquinone => DHAP + ubiquinol
Location: cytosol
Catalysed by: SECCE2Rv1G0065500, glycerol-3-phosphate dehydrogenase (quinone) activity (EC 1.1.5.3)
Where:
  ubiquinone = ubiquinones
  DHAP = glycerone phosphate(2-)

Genes (3): SECCE2Rv1G0065500, SECCE2Rv1G0130710, SECCE6Rv1G0386520